16bestgem Chordaria linearis, a genome-scale metabolic model of Chordaria linearis: subsystems with one or two reactions (part 4 of 11)

- H+ + H2O + 2'-deoxycytidine => 2'-deoxyuridine + ammonium in the cytosol. Deoxycytidine aminohydrolase, encoded by (C_linearis_contig15_3414_1) or (C_linearis_contig1_386_1).
- a 5,10-methylenetetrahydrofolate + dUMP => a 7,8-dihydrofolate + dTMP in the cytosol. 5,10-Methylenetetrahydrofolate:dUMP C-methyltransferase, encoded by (C_linearis_contig16_3704_1) or (C_linearis_contig3_7753_1) or (C_linearis_contig15_3281_1) or (C_linearis_contig10_651_1) or (C_linearis_contig44_10787_1) or (C_linearis_contig9_16713_1).
Subsystem: pyrimidine deoxyribonucleosides salvage

- H+ + H2O + 2'-deoxycytidine => 2'-deoxyuridine + ammonium in the cytosol. Deoxycytidine aminohydrolase, encoded by (C_linearis_contig15_3414_1) or (C_linearis_contig1_386_1).
- 2'-deoxyuridine + phosphate <=> 2-deoxy-α-D-ribose 1-phosphate + uracil in the cytosol. deoxyuridine:orthophosphate 2-deoxy-D-ribosyltransferase, encoded by C_linearis_contig71_14740_1.
Subsystem: pyrimidine deoxyribonucleosides degradation

- H+ + H2O + cytidine => uridine + ammonium in the cytosol. Cytidine aminohydrolase, encoded by (C_linearis_contig1_386_1) or (C_linearis_contig15_3414_1).
Subsystem: pyrimidine ribonucleosides salvage II

- H+ + H2O + cytidine => uridine + ammonium in the cytosol. Cytidine aminohydrolase, encoded by (C_linearis_contig1_386_1) or (C_linearis_contig15_3414_1).
- phosphate + uridine <=> α-D-ribose-1-phosphate + uracil in the cytosol. Uridine:orthophosphate ribosyltransferase, encoded by C_linearis_contig71_14740_1.
Subsystem: pyrimidine ribonucleosides degradation

- 8 H+ [cytosol] + dioxygen [cytosol] + 4 a reduced c-type cytochrome [extracellular] => 4 H+ [extracellular] + 2 H2O [cytosol] + 4 an oxidized c-type cytochrome [extracellular]. cytochrome-c oxidase, encoded by (C_linearis_contig63_13640_1) or (C_linearis_contig150_3426_1) or (C_linearis_contig46_11033_1) or (C_linearis_contig175_4120_1) or (C_linearis_contig203_5272_1) or (C_linearis_contig181_4388_1) or (C_linearis_contig175_4114_1 and C_linearis_contig175_4121_1) or (C_linearis_contig175_4119_1) or (C_linearis_contig175_4117_1) or (C_linearis_contig203_5272_1 and C_linearis_contig181_4388_1) or (C_linearis_contig181_4389_1 and C_linearis_contig175_4117_1 and C_linearis_contig203_5274_1) or (C_linearis_contig175_4120_1 and C_linearis_contig175_4114_1 and C_linearis_contig175_4121_1 and C_linearis_contig175_4119_1 and C_linearis_contig203_5269_1) or (C_linearis_contig175_4114_1 and C_linearis_contig175_4120_1 and C_linearis_contig175_4119_1 and C_linearis_contig175_4121_1).
Subsystem: arsenite oxidation I (respiratory)

- 8 H+ [cytosol] + dioxygen [cytosol] + 4 a reduced c-type cytochrome [extracellular] => 4 H+ [extracellular] + 2 H2O [cytosol] + 4 an oxidized c-type cytochrome [extracellular]. cytochrome-c oxidase, encoded by (C_linearis_contig63_13640_1) or (C_linearis_contig150_3426_1) or (C_linearis_contig46_11033_1) or (C_linearis_contig175_4120_1) or (C_linearis_contig203_5272_1) or (C_linearis_contig181_4388_1) or (C_linearis_contig175_4114_1 and C_linearis_contig175_4121_1) or (C_linearis_contig175_4119_1) or (C_linearis_contig175_4117_1) or (C_linearis_contig203_5272_1 and C_linearis_contig181_4388_1) or (C_linearis_contig181_4389_1 and C_linearis_contig175_4117_1 and C_linearis_contig203_5274_1) or (C_linearis_contig175_4120_1 and C_linearis_contig175_4114_1 and C_linearis_contig175_4121_1 and C_linearis_contig175_4119_1 and C_linearis_contig203_5269_1) or (C_linearis_contig175_4114_1 and C_linearis_contig175_4120_1 and C_linearis_contig175_4119_1 and C_linearis_contig175_4121_1).
Subsystem: arsenite to oxygen electron transfer (via azurin)

- (R)-lactaldehyde + NAD+ <=> NADH + H+ + methylglyoxal in the cytosol. (R)-Lactaldehyde:NAD+ oxidoreductase, encoded by C_linearis_contig15_3374_1 and C_linearis_contig4_9958_1.
- (R)-lactate + 2 an oxidized c-type cytochrome => pyruvate + 2 a reduced c-type cytochrome + 2 H+ in the cytosol. (R)-lactate:ferricytochrome-c 2-oxidoreductase, encoded by (C_linearis_contig5_11510_1) or (C_linearis_contig4_9757_1) or (C_linearis_contig24_6153_1) or (C_linearis_contig49_11419_1).
Subsystem: methylglyoxal degradation VI

- 2-deoxy-α-D-ribose 1-phosphate <=> 2-deoxy-D-ribose 5-phosphate in the cytosol. D-deoxyribose 1,5-phosphomutase, encoded by C_linearis_contig2_4729_1.
Subsystem: 2'-deoxy-alpha-D-ribose 1-phosphate degradation

- D-ribulose + ATP => H+ + ADP + D-ribulose 5-phosphate in the cytosol. D-ribulokinase, encoded by C_linearis_contig27_6852_1.
Subsystem: D-arabinose degradation II

- D-ribulose + ATP => H+ + ADP + D-ribulose 5-phosphate in the cytosol. D-ribulokinase, encoded by C_linearis_contig27_6852_1.
Subsystem: D-arabinose degradation V

- ribitol + NAD+ <=> D-ribulose + NADH + H+ in the cytosol. Ribitol:NAD+ 2-oxidoreductase, encoded by C_linearis_contig13_2208_1.
- D-ribulose + ATP => H+ + ADP + D-ribulose 5-phosphate in the cytosol. D-ribulokinase, encoded by C_linearis_contig27_6852_1.
Subsystem: ribitol degradation

- xylitol + NAD+ <=> D-xylulose + NADH + H+ in the cytosol. Xylitol:NAD+ 2-oxidoreductase (D-xylulose-forming), encoded by C_linearis_contig17_4008_1.
- D-xylulose + ATP => H+ + D-xylulose 5-phosphate + ADP in the cytosol. ATP:D-xylulose 5-phosphotransferase, encoded by (C_linearis_contig45_10900_1) or (C_linearis_contig88_16349_1) or (C_linearis_contig45_10900_1 and C_linearis_contig88_16349_1) or (C_linearis_contig48_11216_1) or (C_linearis_contig55_12527_1).
Subsystem: xylitol degradation

- ATP + dADP => ADP + dATP in the cytosol. nucleoside diphosphate kinase, encoded by (C_linearis_contig48_11241_1 and C_linearis_contig4_9945_1) or (C_linearis_contig10_466_1 and C_linearis_contig69_14227_1) or (C_linearis_contig69_14296_1) or (C_linearis_contig7_14344_1 and C_linearis_contig37_9355_1) or (C_linearis_contig16_3693_1) or (C_linearis_contig57_12672_1 and C_linearis_contig6_13161_1 and C_linearis_contig86_16233_1) or (C_linearis_contig37_9355_1) or (C_linearis_contig11_1338_1) or (C_linearis_contig69_14227_1) or (C_linearis_contig4_9928_1) or (C_linearis_contig24_6139_1) or (C_linearis_contig6_13161_1) or (C_linearis_contig57_12672_1) or (C_linearis_contig86_16233_1) or (C_linearis_contig10_466_1) or (C_linearis_contig7_14344_1) or (C_linearis_contig11_1340_1) or (C_linearis_contig48_11241_1) or (C_linearis_contig10_623_1) or (C_linearis_contig57_12672_1 and C_linearis_contig86_16233_1) or (C_linearis_contig4_9945_1) or (C_linearis_contig8_15579_1) or (C_linearis_contig7_14565_1).
- ATP + dGDP => ADP + dGTP in the cytosol. nucleoside diphosphate kinase, encoded by (C_linearis_contig4_9928_1) or (C_linearis_contig69_14296_1) or (C_linearis_contig10_623_1) or (C_linearis_contig48_11241_1) or (C_linearis_contig24_6139_1) or (C_linearis_contig57_12672_1 and C_linearis_contig86_16233_1) or (C_linearis_contig4_9945_1) or (C_linearis_contig6_13161_1) or (C_linearis_contig10_466_1) or (C_linearis_contig7_14344_1) or (C_linearis_contig69_14227_1) or (C_linearis_contig86_16233_1) or (C_linearis_contig37_9355_1) or (C_linearis_contig57_12672_1) or (C_linearis_contig11_1340_1) or (C_linearis_contig16_3693_1) or (C_linearis_contig48_11241_1 and C_linearis_contig4_9945_1) or (C_linearis_contig10_466_1 and C_linearis_contig69_14227_1) or (C_linearis_contig7_14344_1 and C_linearis_contig37_9355_1) or (C_linearis_contig57_12672_1 and C_linearis_contig6_13161_1 and C_linearis_contig86_16233_1) or (C_linearis_contig11_1338_1) or (C_linearis_contig8_15579_1) or (C_linearis_contig7_14565_1).
Subsystem: purine deoxyribonucleosides salvage

- 2 D-alanine + ATP => H+ + D-alanyl-D-alanine + phosphate + ADP in the cytosol. D-AlanineD-Alanine ligase (ADP-forming), encoded by C_linearis_contig37_9278_1.
- UDP-N-acetyl-α-D-glucosamine + phosphoenolpyruvate => UDP-N-acetyl-α-D-glucosamine-enolpyruvate + phosphate in the cytosol. Phosphoenolpyruvate:UDP-N-acetyl-D-glucosamine, encoded by (C_linearis_contig51_11945_1) or (C_linearis_contig24_6223_1).
Subsystem: UDP-N-acetylmuramoyl-pentapeptide biosynthesis I (meso-diaminopimelate containing)

- 2 D-alanine + ATP => H+ + D-alanyl-D-alanine + phosphate + ADP in the cytosol. D-AlanineD-Alanine ligase (ADP-forming), encoded by C_linearis_contig37_9278_1.
- UDP-N-acetyl-α-D-glucosamine + phosphoenolpyruvate => UDP-N-acetyl-α-D-glucosamine-enolpyruvate + phosphate in the cytosol. Phosphoenolpyruvate:UDP-N-acetyl-D-glucosamine, encoded by (C_linearis_contig51_11945_1) or (C_linearis_contig24_6223_1).
Subsystem: UDP-N-acetylmuramoyl-pentapeptide biosynthesis III (meso-diaminopimelate containing)

- 2 D-alanine + ATP => H+ + D-alanyl-D-alanine + phosphate + ADP in the cytosol. D-AlanineD-Alanine ligase (ADP-forming), encoded by C_linearis_contig37_9278_1.
- UDP-N-acetyl-α-D-glucosamine + phosphoenolpyruvate => UDP-N-acetyl-α-D-glucosamine-enolpyruvate + phosphate in the cytosol. Phosphoenolpyruvate:UDP-N-acetyl-D-glucosamine, encoded by (C_linearis_contig51_11945_1) or (C_linearis_contig24_6223_1).
Subsystem: UDP-N-acetylmuramoyl-pentapeptide biosynthesis II (lysine-containing)

- S-adenosyl-L-methionine + (8S)-8-amino-7-oxononanoate <=> S-adenosyl-4-methylsulfanyl-2-oxobutanoate + (7R,8S)-diaminononanoate in the cytosol. S-Adenosyl-L-methionine:8-amino-7-oxononanoate aminotransferase, encoded by (C_linearis_contig3_7869_1) or (C_linearis_contig3_7989_1) or (C_linearis_contig10_579_1) or (C_linearis_contig43_10598_1).
- (7R,8S)-diaminononanoate + CO2 + ATP => dethiobiotin + phosphate + ADP + 3 H+ in the cytosol. 7,8-Diaminononanoate:carbon-dioxide cyclo-ligase, encoded by (C_linearis_contig43_10598_1) or (C_linearis_contig3_7869_1) or (C_linearis_contig10_579_1) or (C_linearis_contig3_7989_1).
Subsystem: biotin biosynthesis from 8-amino-7-oxononanoate I

- 2-dehydro-3-deoxy-D-galactonate 6-phosphate <=> D-glyceraldehyde 3-phosphate + pyruvate in the cytosol. 2-Dehydro-3-deoxy-D-galactonate-6-phosphate, encoded by C_linearis_contig31_8267_1.
Subsystem: D-galactonate degradation

- 2-dehydro-3-deoxy-D-galactonate 6-phosphate <=> D-glyceraldehyde 3-phosphate + pyruvate in the cytosol. 2-Dehydro-3-deoxy-D-galactonate-6-phosphate, encoded by C_linearis_contig31_8267_1.
Subsystem: L-glucose degradation

- an [eIF5A-precursor]-deoxyhypusine + dioxygen + a reduced two electron carrier => an [eIF5A]-hypusine + H2O + an oxidized electron carrier in the cytosol. deoxyhypusine dioxygenase, encoded by (C_linearis_contig5_11628_1) or (C_linearis_contig15_3257_1).
Subsystem: hypusine biosynthesis

- (7R,8S)-diaminononanoate + CO2 + ATP => dethiobiotin + phosphate + ADP + 3 H+ in the cytosol. 7,8-Diaminononanoate:carbon-dioxide cyclo-ligase, encoded by (C_linearis_contig43_10598_1) or (C_linearis_contig3_7869_1) or (C_linearis_contig10_579_1) or (C_linearis_contig3_7989_1).
Subsystem: biotin biosynthesis from 8-amino-7-oxononanoate II

- GDP + a reduced thioredoxin => dGDP + an oxidized thioredoxin + H2O in the cytosol. GDPREDUCT-RXN, encoded by (C_linearis_contig6_13161_1) or (C_linearis_contig101_762_1) or (C_linearis_contig9_16748_1) or (C_linearis_contig86_16233_1) or (C_linearis_contig101_762_1 and C_linearis_contig101_763_1) or (C_linearis_contig57_12672_1) or (C_linearis_contig13_2449_1 and C_linearis_contig39_9583_1) or (C_linearis_contig57_12672_1 and C_linearis_contig6_13161_1 and C_linearis_contig86_16233_1) or (C_linearis_contig26_6671_1) or (C_linearis_contig13_2449_1) or (C_linearis_contig39_9583_1) or (C_linearis_contig48_11253_1) or (C_linearis_contig57_12672_1 and C_linearis_contig86_16233_1).
- ATP + dGDP => ADP + dGTP in the cytosol. nucleoside diphosphate kinase, encoded by (C_linearis_contig4_9928_1) or (C_linearis_contig69_14296_1) or (C_linearis_contig10_623_1) or (C_linearis_contig48_11241_1) or (C_linearis_contig24_6139_1) or (C_linearis_contig57_12672_1 and C_linearis_contig86_16233_1) or (C_linearis_contig4_9945_1) or (C_linearis_contig6_13161_1) or (C_linearis_contig10_466_1) or (C_linearis_contig7_14344_1) or (C_linearis_contig69_14227_1) or (C_linearis_contig86_16233_1) or (C_linearis_contig37_9355_1) or (C_linearis_contig57_12672_1) or (C_linearis_contig11_1340_1) or (C_linearis_contig16_3693_1) or (C_linearis_contig48_11241_1 and C_linearis_contig4_9945_1) or (C_linearis_contig10_466_1 and C_linearis_contig69_14227_1) or (C_linearis_contig7_14344_1 and C_linearis_contig37_9355_1) or (C_linearis_contig57_12672_1 and C_linearis_contig6_13161_1 and C_linearis_contig86_16233_1) or (C_linearis_contig11_1338_1) or (C_linearis_contig8_15579_1) or (C_linearis_contig7_14565_1).
Subsystem: guanosine deoxyribonucleotides de novo biosynthesis I

- 2-chloro-trans-dienelactone + H2O => 2-chloromaleylacetate + H+ in the cytosol. DIENELACHYDRO-RXN, encoded by (C_linearis_contig32_8479_1) or (C_linearis_contig114_1604_1) or (C_linearis_contig67_14036_1).
Subsystem: 1,4-dichlorobenzene degradation

- (R)-lactate + NAD+ <=> pyruvate + NADH + H+ in the cytosol. (R)-Lactate:NAD+ oxidoreductase, encoded by (C_linearis_contig5_11510_1) or (C_linearis_contig24_6188_1) or (C_linearis_contig39_9669_1) or (C_linearis_contig23_5848_1) or (C_linearis_contig4_9757_1).
Subsystem: vancomycin resistance I

- (R)-lactate + NAD+ <=> pyruvate + NADH + H+ in the cytosol. (R)-Lactate:NAD+ oxidoreductase, encoded by (C_linearis_contig5_11510_1) or (C_linearis_contig24_6188_1) or (C_linearis_contig39_9669_1) or (C_linearis_contig23_5848_1) or (C_linearis_contig4_9757_1).
Subsystem: PWY-8274

- a di-trans, poly-cis-polyprenol + NADPH + H+ => a dolichol + NADP+ in the cytosol. RXN-9971, encoded by C_linearis_contig6_13077_1.
- a dolichol + CTP => a dolichyl phosphate + CDP + H+ in the cytosol. CTP:dolichol O-phosphotransferase, encoded by C_linearis_contig54_12471_1.
Subsystem: dolichol and dolichyl phosphate biosynthesis

- dTDP-α-D-glucose => dTDP-4-dehydro-6-deoxy-α-D-glucopyranose + H2O in the cytosol. dTDPglucose 4,6-hydro-lyase, encoded by (C_linearis_contig3_7490_1) or (C_linearis_contig3_7903_1) or (C_linearis_contig55_12522_1) or (C_linearis_contig3_7490_1 and C_linearis_contig43_10706_1) or (C_linearis_contig49_11438_1) or (C_linearis_contig43_10706_1).
- dTDP-4-dehydro-6-deoxy-α-D-glucopyranose => dTDP-4-dehydro-β-L-rhamnose in the cytosol. dTDP-4-dehydrorhamnose 3,5-epimerase, encoded by C_linearis_contig55_12522_1.
Subsystem: dTDP-L-daunosamine biosynthesis

- dTDP-α-D-glucose => dTDP-4-dehydro-6-deoxy-α-D-glucopyranose + H2O in the cytosol. dTDPglucose 4,6-hydro-lyase, encoded by (C_linearis_contig3_7490_1) or (C_linearis_contig3_7903_1) or (C_linearis_contig55_12522_1) or (C_linearis_contig3_7490_1 and C_linearis_contig43_10706_1) or (C_linearis_contig49_11438_1) or (C_linearis_contig43_10706_1).
- dTDP-4-dehydro-6-deoxy-α-D-glucopyranose => dTDP-4-dehydro-β-L-rhamnose in the cytosol. dTDP-4-dehydrorhamnose 3,5-epimerase, encoded by C_linearis_contig55_12522_1.
Subsystem: dTDP-4-O-demethyl-beta-L-noviose biosynthesis

- dTDP-α-D-glucose => dTDP-4-dehydro-6-deoxy-α-D-glucopyranose + H2O in the cytosol. dTDPglucose 4,6-hydro-lyase, encoded by (C_linearis_contig3_7490_1) or (C_linearis_contig3_7903_1) or (C_linearis_contig55_12522_1) or (C_linearis_contig3_7490_1 and C_linearis_contig43_10706_1) or (C_linearis_contig49_11438_1) or (C_linearis_contig43_10706_1).
Subsystem: dTDP-L-olivose biosynthesis

- dTDP-α-D-glucose => dTDP-4-dehydro-6-deoxy-α-D-glucopyranose + H2O in the cytosol. dTDPglucose 4,6-hydro-lyase, encoded by (C_linearis_contig3_7490_1) or (C_linearis_contig3_7903_1) or (C_linearis_contig55_12522_1) or (C_linearis_contig3_7490_1 and C_linearis_contig43_10706_1) or (C_linearis_contig49_11438_1) or (C_linearis_contig43_10706_1).
Subsystem: dTDP-D-beta-fucofuranose biosynthesis

- dTDP-α-D-glucose => dTDP-4-dehydro-6-deoxy-α-D-glucopyranose + H2O in the cytosol. dTDPglucose 4,6-hydro-lyase, encoded by (C_linearis_contig3_7490_1) or (C_linearis_contig3_7903_1) or (C_linearis_contig55_12522_1) or (C_linearis_contig3_7490_1 and C_linearis_contig43_10706_1) or (C_linearis_contig49_11438_1) or (C_linearis_contig43_10706_1).
Subsystem: dTDP-D-ravidosamine and dTDP-4-acetyl-D-ravidosamine biosynthesis

- dTDP-α-D-glucose => dTDP-4-dehydro-6-deoxy-α-D-glucopyranose + H2O in the cytosol. dTDPglucose 4,6-hydro-lyase, encoded by (C_linearis_contig3_7490_1) or (C_linearis_contig3_7903_1) or (C_linearis_contig55_12522_1) or (C_linearis_contig3_7490_1 and C_linearis_contig43_10706_1) or (C_linearis_contig49_11438_1) or (C_linearis_contig43_10706_1).
Subsystem: dTDP-3-acetamido-3,6-dideoxy-alpha-D-glucose biosynthesis

- dTDP-α-D-glucose => dTDP-4-dehydro-6-deoxy-α-D-glucopyranose + H2O in the cytosol. dTDPglucose 4,6-hydro-lyase, encoded by (C_linearis_contig3_7490_1) or (C_linearis_contig3_7903_1) or (C_linearis_contig55_12522_1) or (C_linearis_contig3_7490_1 and C_linearis_contig43_10706_1) or (C_linearis_contig49_11438_1) or (C_linearis_contig43_10706_1).
Subsystem: dTDP-3-acetamido-alpha-D-fucose biosynthesis

- dTDP-α-D-glucose => dTDP-4-dehydro-6-deoxy-α-D-glucopyranose + H2O in the cytosol. dTDPglucose 4,6-hydro-lyase, encoded by (C_linearis_contig3_7490_1) or (C_linearis_contig3_7903_1) or (C_linearis_contig55_12522_1) or (C_linearis_contig3_7490_1 and C_linearis_contig43_10706_1) or (C_linearis_contig49_11438_1) or (C_linearis_contig43_10706_1).
Subsystem: dTDP-N-acetylthomosamine biosynthesis

- dTDP-α-D-glucose => dTDP-4-dehydro-6-deoxy-α-D-glucopyranose + H2O in the cytosol. dTDPglucose 4,6-hydro-lyase, encoded by (C_linearis_contig3_7490_1) or (C_linearis_contig3_7903_1) or (C_linearis_contig55_12522_1) or (C_linearis_contig3_7490_1 and C_linearis_contig43_10706_1) or (C_linearis_contig49_11438_1) or (C_linearis_contig43_10706_1).
Subsystem: dTDP-D-desosamine biosynthesis

- dTDP-α-D-glucose => dTDP-4-dehydro-6-deoxy-α-D-glucopyranose + H2O in the cytosol. dTDPglucose 4,6-hydro-lyase, encoded by (C_linearis_contig3_7490_1) or (C_linearis_contig3_7903_1) or (C_linearis_contig55_12522_1) or (C_linearis_contig3_7490_1 and C_linearis_contig43_10706_1) or (C_linearis_contig49_11438_1) or (C_linearis_contig43_10706_1).
Subsystem: dTDP-D-olivose, dTDP-D-oliose and dTDP-D-mycarose biosynthesis

- dTDP-α-D-glucose => dTDP-4-dehydro-6-deoxy-α-D-glucopyranose + H2O in the cytosol. dTDPglucose 4,6-hydro-lyase, encoded by (C_linearis_contig3_7490_1) or (C_linearis_contig3_7903_1) or (C_linearis_contig55_12522_1) or (C_linearis_contig3_7490_1 and C_linearis_contig43_10706_1) or (C_linearis_contig49_11438_1) or (C_linearis_contig43_10706_1).
Subsystem: dTDP-L-megosamine biosynthesis

- dTDP-α-D-glucose => dTDP-4-dehydro-6-deoxy-α-D-glucopyranose + H2O in the cytosol. dTDPglucose 4,6-hydro-lyase, encoded by (C_linearis_contig3_7490_1) or (C_linearis_contig3_7903_1) or (C_linearis_contig55_12522_1) or (C_linearis_contig3_7490_1 and C_linearis_contig43_10706_1) or (C_linearis_contig49_11438_1) or (C_linearis_contig43_10706_1).
Subsystem: dTDP-6-deoxy-alpha-D-allose biosynthesis

- dTDP-α-D-glucose => dTDP-4-dehydro-6-deoxy-α-D-glucopyranose + H2O in the cytosol. dTDPglucose 4,6-hydro-lyase, encoded by (C_linearis_contig3_7490_1) or (C_linearis_contig3_7903_1) or (C_linearis_contig55_12522_1) or (C_linearis_contig3_7490_1 and C_linearis_contig43_10706_1) or (C_linearis_contig49_11438_1) or (C_linearis_contig43_10706_1).
Subsystem: dTDP-D-forosamine biosynthesis

- dTDP-α-D-glucose => dTDP-4-dehydro-6-deoxy-α-D-glucopyranose + H2O in the cytosol. dTDPglucose 4,6-hydro-lyase, encoded by (C_linearis_contig3_7490_1) or (C_linearis_contig3_7903_1) or (C_linearis_contig55_12522_1) or (C_linearis_contig3_7490_1 and C_linearis_contig43_10706_1) or (C_linearis_contig49_11438_1) or (C_linearis_contig43_10706_1).
Subsystem: dTDP-alpha-D-mycaminose biosynthesis

- dTDP-α-D-glucose => dTDP-4-dehydro-6-deoxy-α-D-glucopyranose + H2O in the cytosol. dTDPglucose 4,6-hydro-lyase, encoded by (C_linearis_contig3_7490_1) or (C_linearis_contig3_7903_1) or (C_linearis_contig55_12522_1) or (C_linearis_contig3_7490_1 and C_linearis_contig43_10706_1) or (C_linearis_contig49_11438_1) or (C_linearis_contig43_10706_1).
Subsystem: dTDP-beta-L-digitoxose biosynthesis

- dTDP-α-D-glucose => dTDP-4-dehydro-6-deoxy-α-D-glucopyranose + H2O in the cytosol. dTDPglucose 4,6-hydro-lyase, encoded by (C_linearis_contig3_7490_1) or (C_linearis_contig3_7903_1) or (C_linearis_contig55_12522_1) or (C_linearis_contig3_7490_1 and C_linearis_contig43_10706_1) or (C_linearis_contig49_11438_1) or (C_linearis_contig43_10706_1).
Subsystem: dTDP-L-mycarose biosynthesis

- dTDP-α-D-glucose => dTDP-4-dehydro-6-deoxy-α-D-glucopyranose + H2O in the cytosol. dTDPglucose 4,6-hydro-lyase, encoded by (C_linearis_contig3_7490_1) or (C_linearis_contig3_7903_1) or (C_linearis_contig55_12522_1) or (C_linearis_contig3_7490_1 and C_linearis_contig43_10706_1) or (C_linearis_contig49_11438_1) or (C_linearis_contig43_10706_1).
Subsystem: dTDP-beta-L-4-epi-vancosamine biosynthesis

- dTDP-α-D-glucose => dTDP-4-dehydro-6-deoxy-α-D-glucopyranose + H2O in the cytosol. dTDPglucose 4,6-hydro-lyase, encoded by (C_linearis_contig3_7490_1) or (C_linearis_contig3_7903_1) or (C_linearis_contig55_12522_1) or (C_linearis_contig3_7490_1 and C_linearis_contig43_10706_1) or (C_linearis_contig49_11438_1) or (C_linearis_contig43_10706_1).
Subsystem: dTDP-N-acetylviosamine biosynthesis

- dUTP + H2O => H+ + dUMP + diphosphate in the cytosol. nucleotide diphosphatase, encoded by (C_linearis_contig1_276_1) or (C_linearis_contig53_12212_1) or (C_linearis_contig38_9490_1) or (C_linearis_contig59_12916_1) or (C_linearis_contig53_12211_1) or (C_linearis_contig1_324_1) or (C_linearis_contig64_13713_1) or (C_linearis_contig103_834_1) or (C_linearis_contig2_4895_1) or (C_linearis_contig17_3873_1) or (C_linearis_contig19_4487_1) or (C_linearis_contig99_17186_1) or (C_linearis_contig39_9654_1) or (C_linearis_contig56_12563_1) or (C_linearis_contig5_11595_1) or (C_linearis_contig1_40_1) or (C_linearis_contig89_16417_1) or (C_linearis_contig48_11326_1) or (C_linearis_contig56_12581_1) or (C_linearis_contig4_10051_1).
Subsystem: pyrimidine deoxyribonucleotides dephosphorylation

- H+ + pyruvate + D-glyceraldehyde 3-phosphate => 1-deoxy-D-xylulose 5-phosphate + CO2 in the cytosol. 1-Deoxy-D-xylulose-5-phosphate pyruvate-lyase (carboxylating), encoded by (C_linearis_contig78_15369_1) or (C_linearis_contig58_12763_1) or (C_linearis_contig27_6711_1).
- 1-deoxy-D-xylulose 5-phosphate + 2-iminoacetate + a thiocarboxylated-[ThiS sulfur-carrier protein] => 2-[(2R,5Z)-2-carboxy-4-methylthiazol-5(2H)-ylidene]ethyl phosphate + 2 H2O + a [ThiS sulfur-carrier protein] in the cytosol. thiazole synthase, encoded by C_linearis_contig152_3444_1 and C_linearis_contig159_3536_1.
Subsystem: thiazole component of thiamine diphosphate biosynthesis II

- a (3Z)-alk-3-enoyl-CoA <=> a (2E)-2-enoyl-CoA in the cytosol. Acetylene-allene isomerase, encoded by (C_linearis_contig14_2848_1) or (C_linearis_contig53_12264_1) or (C_linearis_contig66_13882_1).
Subsystem: fatty acid beta-oxidation III (unsaturated, odd number)

- a (2E)-2-enoyl-CoA + H2O => a 2,3,4-saturated (3S)-3-hydroxyacyl-CoA in the cytosol. enoyl-CoA hydratase, encoded by (C_linearis_contig2_4725_1) or (C_linearis_contig43_10643_1) or (C_linearis_contig11_1278_1) or (C_linearis_contig11_1390_1) or (C_linearis_contig53_12264_1) or (C_linearis_contig6_13133_1) or (C_linearis_contig66_13882_1) or (C_linearis_contig6_12987_1) or (C_linearis_contig53_12308_1) or (C_linearis_contig21_5445_1) or (C_linearis_contig25_6276_1) or (C_linearis_contig11_1390_1 and C_linearis_contig6_12987_1) or (C_linearis_contig158_3512_1).
Subsystem: unsaturated, even numbered fatty acid beta-oxidation

- an apo-[EntB aryl-carrier protein] + CoA => a holo-[EntB aryl-carrier protein] + adenosine 3',5'-bisphosphate + H+ in the cytosol. holo-[acyl-carrier-protein] synthase, encoded by (C_linearis_contig99_17194_1) or (C_linearis_contig76_15248_1).
- an apo-[EntF L-seryl-carrier protein] + CoA => a holo-[EntF L-seryl-carrier protein] + adenosine 3',5'-bisphosphate + H+ in the cytosol. holo-[acyl-carrier-protein] synthase, encoded by (C_linearis_contig99_17194_1) or (C_linearis_contig76_15248_1).
Subsystem: enterobactin biosynthesis

- 17β-estradiol + NADP+ <=> estrone + NADPH + H+ in the cytosol. Estradiol-17beta:NAD+ 17-oxidoreductase, encoded by (C_linearis_contig39_9686_1) or (C_linearis_contig15_3313_1) or (C_linearis_contig64_13721_1).
Subsystem: estradiol biosynthesis I (via estrone)

- long chain polyphosphate + H2O => long chain polyphosphate + phosphate in the cytosol. Polyphosphate phosphohydrolase, encoded by (C_linearis_contig19_4609_1) or (C_linearis_contig23_5901_1).
- ATP + long chain polyphosphate <=> ADP + long chain polyphosphate in the cytosol. polyphosphate kinase, encoded by (C_linearis_contig6_13042_1 and C_linearis_contig6_13041_1) or (C_linearis_contig32_8470_1).
Subsystem: polyphosphate metabolism

- ATP + riboflavin => FMN + ADP + H+ in the cytosol. ATP:riboflavin 5'-phosphotransferase, encoded by (C_linearis_contig45_10908_1) or (C_linearis_contig48_11298_1) or (C_linearis_contig45_10908_1 and C_linearis_contig48_11298_1) or (C_linearis_contig48_11261_1).
- ATP + H+ + FMN <=> FAD + diphosphate in the cytosol. ATP:FMN adenylyltransferase, encoded by (C_linearis_contig27_6737_1) or (C_linearis_contig48_11298_1) or (C_linearis_contig161_3798_1) or (C_linearis_contig45_10908_1 and C_linearis_contig48_11298_1) or (C_linearis_contig48_11261_1) or (C_linearis_contig161_3798_1 and C_linearis_contig27_6737_1) or (C_linearis_contig45_10908_1).
Subsystem: flavin biosynthesis IV (mammalian)

- (2E,6E)-farnesyl diphosphate + 3-methylbut-3-en-1-yl diphosphate => geranylgeranyl diphosphate + diphosphate in the cytosol. farnesyltranstransferase, encoded by (C_linearis_contig96_17036_1) or (C_linearis_contig5_11629_1) or (C_linearis_contig3_7585_1) or (C_linearis_contig21_5453_1) or (C_linearis_contig62_13479_1) or (C_linearis_contig14_2764_1) or (C_linearis_contig75_15109_1) or (C_linearis_contig51_12003_1).
Subsystem: fusicoccin A biosynthesis

- (2E,6E)-farnesyl diphosphate + 3-methylbut-3-en-1-yl diphosphate => geranylgeranyl diphosphate + diphosphate in the cytosol. farnesyltranstransferase, encoded by (C_linearis_contig96_17036_1) or (C_linearis_contig5_11629_1) or (C_linearis_contig3_7585_1) or (C_linearis_contig21_5453_1) or (C_linearis_contig62_13479_1) or (C_linearis_contig14_2764_1) or (C_linearis_contig75_15109_1) or (C_linearis_contig51_12003_1).
Subsystem: ophiobolin F biosynthesis

- geranyl diphosphate + 3-methylbut-3-en-1-yl diphosphate => (2E,6E)-farnesyl diphosphate + diphosphate in the cytosol. geranyltranstransferase, encoded by (C_linearis_contig45_10918_1) or (C_linearis_contig51_12003_1) or (C_linearis_contig96_17036_1) or (C_linearis_contig5_11629_1) or (C_linearis_contig3_7585_1) or (C_linearis_contig36_9097_1).
- (2E,6E)-farnesyl diphosphate + 3-methylbut-3-en-1-yl diphosphate => geranylgeranyl diphosphate + diphosphate in the cytosol. farnesyltranstransferase, encoded by (C_linearis_contig96_17036_1) or (C_linearis_contig5_11629_1) or (C_linearis_contig3_7585_1) or (C_linearis_contig21_5453_1) or (C_linearis_contig62_13479_1) or (C_linearis_contig14_2764_1) or (C_linearis_contig75_15109_1) or (C_linearis_contig51_12003_1).
Subsystem: methyl phomopsenoate biosynthesis

- (2E,6E)-farnesyl diphosphate + 3-methylbut-3-en-1-yl diphosphate => geranylgeranyl diphosphate + diphosphate in the cytosol. farnesyltranstransferase, encoded by (C_linearis_contig96_17036_1) or (C_linearis_contig5_11629_1) or (C_linearis_contig3_7585_1) or (C_linearis_contig21_5453_1) or (C_linearis_contig62_13479_1) or (C_linearis_contig14_2764_1) or (C_linearis_contig75_15109_1) or (C_linearis_contig51_12003_1).
Subsystem: geranylgeranyl diphosphate biosynthesis

- (2E,6E)-farnesyl diphosphate + 3-methylbut-3-en-1-yl diphosphate => geranylgeranyl diphosphate + diphosphate in the cytosol. farnesyltranstransferase, encoded by (C_linearis_contig96_17036_1) or (C_linearis_contig5_11629_1) or (C_linearis_contig3_7585_1) or (C_linearis_contig21_5453_1) or (C_linearis_contig62_13479_1) or (C_linearis_contig14_2764_1) or (C_linearis_contig75_15109_1) or (C_linearis_contig51_12003_1).
Subsystem: brassicicene C biosynthesis

- (2E,6E)-farnesyl diphosphate + 3-methylbut-3-en-1-yl diphosphate => geranylgeranyl diphosphate + diphosphate in the cytosol. farnesyltranstransferase, encoded by (C_linearis_contig96_17036_1) or (C_linearis_contig5_11629_1) or (C_linearis_contig3_7585_1) or (C_linearis_contig21_5453_1) or (C_linearis_contig62_13479_1) or (C_linearis_contig14_2764_1) or (C_linearis_contig75_15109_1) or (C_linearis_contig51_12003_1).
Subsystem: paspaline biosynthesis

- (2E,6E)-farnesyl diphosphate + 3-methylbut-3-en-1-yl diphosphate => geranylgeranyl diphosphate + diphosphate in the cytosol. farnesyltranstransferase, encoded by (C_linearis_contig96_17036_1) or (C_linearis_contig5_11629_1) or (C_linearis_contig3_7585_1) or (C_linearis_contig21_5453_1) or (C_linearis_contig62_13479_1) or (C_linearis_contig14_2764_1) or (C_linearis_contig75_15109_1) or (C_linearis_contig51_12003_1).
Subsystem: plaunotol biosynthesis

- nitrite + 6 a reduced ferredoxin [iron-sulfur] cluster + 8 H+ => ammonium + 2 H2O + 6 an oxidized ferredoxin [iron-sulfur] cluster in the cytosol. ammonia:ferredoxin oxidoreductase, encoded by (C_linearis_contig27_6828_1) or (C_linearis_contig27_6829_1).
Subsystem: nitrate reduction VI (assimilatory)

- H+ + nitrate + NADH => nitrite + H2O + NAD+ in the cytosol. NADH:nitrate oxidoreductase, encoded by (C_linearis_contig56_12578_1) or (C_linearis_contig24_6076_1) or (C_linearis_contig71_14753_1).
- nitrite + 6 a reduced ferredoxin [iron-sulfur] cluster + 8 H+ => ammonium + 2 H2O + 6 an oxidized ferredoxin [iron-sulfur] cluster in the cytosol. ammonia:ferredoxin oxidoreductase, encoded by (C_linearis_contig27_6828_1) or (C_linearis_contig27_6829_1).
Subsystem: nitrate reduction II (assimilatory)

- 2 a siderophore-bound Fe(III) + NADH => 2 a siderophore-bound Fe(II) + NAD+ + H+ in the cytosol. NADH:Fe2+ oxidoreductase, encoded by (C_linearis_contig49_11369_1) or (C_linearis_contig4_10020_1) or (C_linearis_contig94_16933_1 and C_linearis_contig1_270_1 and C_linearis_contig43_10756_1) or (C_linearis_contig43_10756_1) or (C_linearis_contig43_10755_1) or (C_linearis_contig94_16933_1) or (C_linearis_contig1_270_1) or (C_linearis_contig2_4783_1 and C_linearis_contig13_2520_1 and C_linearis_contig2_4785_1) or (C_linearis_contig94_16933_1 and C_linearis_contig1_270_1 and C_linearis_contig43_10755_1 and C_linearis_contig43_10756_1).
- a siderophore-bound Fe(II) + H+ => a siderophore + Fe2+ in the cytosol. RXN-14960, no gene assigned.
Subsystem: iron reduction and absorption

- prenyl diphosphate + 3-methylbut-3-en-1-yl diphosphate => geranyl diphosphate + diphosphate in the cytosol. prenyltransferase, encoded by (C_linearis_contig21_5453_1) or (C_linearis_contig72_14865_1) or (C_linearis_contig28_7183_1) or (C_linearis_contig62_13479_1) or (C_linearis_contig3_7585_1) or (C_linearis_contig45_10918_1) or (C_linearis_contig14_2764_1) or (C_linearis_contig6_13180_1 and C_linearis_contig34_8880_1) or (C_linearis_contig75_15109_1) or (C_linearis_contig63_13609_1) or (C_linearis_contig25_6437_1) or (C_linearis_contig6_13180_1) or (C_linearis_contig1_355_1) or (C_linearis_contig9_16699_1) or (C_linearis_contig5_11629_1) or (C_linearis_contig20_5064_1) or (C_linearis_contig22_5559_1) or (C_linearis_contig51_12003_1) or (C_linearis_contig34_8880_1) or (C_linearis_contig47_11076_1) or (C_linearis_contig96_17036_1) or (C_linearis_contig36_9097_1) or (C_linearis_contig44_10851_1) or (C_linearis_contig68_14128_1) or (C_linearis_contig50_11795_1) or (C_linearis_contig88_16370_1) or (C_linearis_contig8_15487_1) or (C_linearis_contig79_15380_1) or (C_linearis_contig17_3958_1).
- geranyl diphosphate + 3-methylbut-3-en-1-yl diphosphate => (2E,6E)-farnesyl diphosphate + diphosphate in the cytosol. geranyltranstransferase, encoded by (C_linearis_contig45_10918_1) or (C_linearis_contig51_12003_1) or (C_linearis_contig96_17036_1) or (C_linearis_contig5_11629_1) or (C_linearis_contig3_7585_1) or (C_linearis_contig36_9097_1).
Subsystem: trans, trans-farnesyl diphosphate biosynthesis

- β-D-fructofuranose + ATP => H+ + β-D-fructofuranose 6-phosphate + ADP in the cytosol. ATP:D-fructose 6-phosphotransferase, encoded by (C_linearis_contig17_3998_1) or (C_linearis_contig3_7638_1) or (C_linearis_contig43_10630_1) or (C_linearis_contig67_13999_1).
Subsystem: sucrose degradation I (sucrose phosphotransferase)

- β-D-fructofuranose + ATP => H+ + β-D-fructofuranose 6-phosphate + ADP in the cytosol. ATP:D-fructose 6-phosphotransferase, encoded by (C_linearis_contig17_3998_1) or (C_linearis_contig3_7638_1) or (C_linearis_contig43_10630_1) or (C_linearis_contig67_13999_1).
Subsystem: sucrose degradation VII (sucrose 3-dehydrogenase)

- L-galactono-1,4-lactone + 2 an oxidized c-type cytochrome => L-ascorbate + 2 a reduced c-type cytochrome + 3 H+ in the cytosol. GLDHase, encoded by (C_linearis_contig22_5666_1) or (C_linearis_contig16_3792_1) or (C_linearis_contig9_16733_1) or (C_linearis_contig9_16733_1 and C_linearis_contig16_3792_1) or (C_linearis_contig16_3791_1) or (C_linearis_contig9_16733_1 and C_linearis_contig16_3792_1 and C_linearis_contig16_3791_1) or (C_linearis_contig18_4329_1).
- D-galactopyranuronate <=> aldehydo-D-galacturonate in the cytosol. RXN-14753, no gene assigned.
Subsystem: L-ascorbate biosynthesis VII (plants, D-galacturonate pathway)

- a lactotetraosylceramide + GDP-β-L-fucose => a III2-α-fucosyllactotetraosylceramide + GDP + H+ in the cytosol. GDP fucose-lactose fucosyltransferase, encoded by C_linearis_contig45_10904_1.
- UDP-α-D-galactose + a β-D-glucosyl-N-acylsphingosine => a lactosylceramide + H+ + UDP in the cytosol. 1-4 galactosyltransferase, encoded by C_linearis_contig15_3188_1.
Subsystem: lacto-series glycosphingolipids biosynthesis

- a homogalacturonan + H2O => a homogalacturonan + D-galactopyranuronate in the cytosol. Poly(1,4-alpha-D-galacturonate) galacturonohydrolase, encoded by C_linearis_contig1_213_1.
- D-galactopyranuronate <=> aldehydo-D-galacturonate in the cytosol. RXN-14753, no gene assigned.
Subsystem: pectin degradation II

- a 5,10-methenyltetrahydrofolate + H2O <=> an N10-formyltetrahydrofolate + H+ in the cytosol. 5,10-Methenyltetrahydrofolate 5-hydrolase(decyclizing), encoded by (C_linearis_contig19_4618_1) or (C_linearis_contig36_9072_1) or (C_linearis_contig53_12321_1) or (C_linearis_contig3_7539_1).
- an N10-formyltetrahydrofolate + N1-(5-phospho-β-D-ribosyl)glycinamide <=> a tetrahydrofolate + N2-formyl-N1-(5-phospho-β-D-ribosyl)glycinamide + H+ in the cytosol. 10-Formyltetrahydrofolate:5'-phosphoribosylglycinamide, encoded by C_linearis_contig15_3103_1.
Subsystem: tetrahydrofolate salvage from 5,10-methenyltetrahydrofolate

- GDP-α-D-mannose => GDP-4-dehydro-α-D-rhamnose + H2O in the cytosol. GDPmannose 4,6-hydro-lyase, encoded by (C_linearis_contig109_1106_1) or (C_linearis_contig14_2916_1) or (C_linearis_contig109_1106_1 and C_linearis_contig14_2916_1).
- NAD(P)H + H+ + GDP-4-dehydro-α-D-rhamnose => GDP-α-D-rhamnose + NAD(P)+ in the cytosol. GDP-4-dehydro-D-rhamnose reductase, encoded by C_linearis_contig42_10416_1.
Subsystem: GDP-D-rhamnose biosynthesis

- GDP-α-D-mannose => GDP-4-dehydro-α-D-rhamnose + H2O in the cytosol. GDPmannose 4,6-hydro-lyase, encoded by (C_linearis_contig109_1106_1) or (C_linearis_contig14_2916_1) or (C_linearis_contig109_1106_1 and C_linearis_contig14_2916_1).
- GDP-4-dehydro-α-D-rhamnose + NAD(P)H + H+ => GDP-6-deoxy-α-D-talose + NAD(P)+ in the cytosol. GDP-4-dehydro-D-rhamnose reductase, encoded by C_linearis_contig42_10416_1.
Subsystem: GDP-6-deoxy-D-talose biosynthesis

- GDP-α-D-mannose => GDP-4-dehydro-α-D-rhamnose + H2O in the cytosol. GDPmannose 4,6-hydro-lyase, encoded by (C_linearis_contig109_1106_1) or (C_linearis_contig14_2916_1) or (C_linearis_contig109_1106_1 and C_linearis_contig14_2916_1).
Subsystem: GDP-L-colitose biosynthesis

- GDP-α-D-mannose => GDP-4-dehydro-α-D-rhamnose + H2O in the cytosol. GDPmannose 4,6-hydro-lyase, encoded by (C_linearis_contig109_1106_1) or (C_linearis_contig14_2916_1) or (C_linearis_contig109_1106_1 and C_linearis_contig14_2916_1).
Subsystem: GDP-D-perosamine biosynthesis

- GDP-α-D-mannose => GDP-4-dehydro-α-D-rhamnose + H2O in the cytosol. GDPmannose 4,6-hydro-lyase, encoded by (C_linearis_contig109_1106_1) or (C_linearis_contig14_2916_1) or (C_linearis_contig109_1106_1 and C_linearis_contig14_2916_1).
Subsystem: GDP-mycosamine biosynthesis

- GDP-α-D-mannose => GDP-4-dehydro-α-D-rhamnose + H2O in the cytosol. GDPmannose 4,6-hydro-lyase, encoded by (C_linearis_contig109_1106_1) or (C_linearis_contig14_2916_1) or (C_linearis_contig109_1106_1 and C_linearis_contig14_2916_1).
Subsystem: GDP-L-fucose biosynthesis I (from GDP-D-mannose)

- GDP-α-D-mannose => GDP-4-dehydro-α-D-rhamnose + H2O in the cytosol. GDPmannose 4,6-hydro-lyase, encoded by (C_linearis_contig109_1106_1) or (C_linearis_contig14_2916_1) or (C_linearis_contig109_1106_1 and C_linearis_contig14_2916_1).
Subsystem: GDP-N-formyl-alpha-D-perosamine biosynthesis

- GDP-α-D-mannose => GDP-4-dehydro-α-D-rhamnose + H2O in the cytosol. GDPmannose 4,6-hydro-lyase, encoded by (C_linearis_contig109_1106_1) or (C_linearis_contig14_2916_1) or (C_linearis_contig109_1106_1 and C_linearis_contig14_2916_1).
Subsystem: PWY-8225